Hopanoid biosynthesis in Allostella humosa

Class: Secondary metabolite biosynthesis. Proteins placed by automatic annotation (unreviewed entries).

Other members. Genes: EDC65_5112 (A0A3N1KT06)
